S-adenosylmethioninamine biosynthesis in Agrilutibacter terrestris

Class: Amine and polyamine biosynthesis. Proteins placed by automatic annotation (unreviewed entries).

Sub-pathway: S-adenosylmethioninamine from S-adenosyl-L-methionine
Step 1 of 1: adenosylmethionine decarboxylase (EC 4.1.1.50). Genes: speD (H8B22_04290, A0A7H0FZI3)
  S-adenosyl-L-methionine + H(+) = S-adenosyl 3-(methylsulfanyl)propylamine + CO2 [RHEA:15981]
